Regulon: Thhalv10004870m.g targets
Species: Eutrema salsugineum
Database: PlantRegMap
Method: promoter motif matches that lie in conserved elements or pass the FunTFBS conservation filter

Targets with a functional binding site (FunTFBS) (98):
Thhalv10000007m.g, Thhalv10000079m.g, Thhalv10000162m.g, Thhalv10000167m.g, Thhalv10000338m.g, Thhalv10000559m.g, Thhalv10001293m.g, Thhalv10001303m.g, Thhalv10001343m.g, Thhalv10001849m.g, Thhalv10001932m.g, Thhalv10002383m.g, Thhalv10003447m.g, Thhalv10003799m.g, Thhalv10003939m.g, Thhalv10004010m.g, Thhalv10004144m.g, Thhalv10004200m.g, Thhalv10004215m.g, Thhalv10004732m.g, Thhalv10004968m.g, Thhalv10005879m.g, Thhalv10006677m.g, Thhalv10007073m.g, Thhalv10007078m.g,
Thhalv10007325m.g, Thhalv10008006m.g, Thhalv10008119m.g, Thhalv10008165m.g, Thhalv10008474m.g, Thhalv10009159m.g, Thhalv10010160m.g, Thhalv10010217m.g, Thhalv10010305m.g, Thhalv10010492m.g, Thhalv10010704m.g, Thhalv10011534m.g, Thhalv10011644m.g, Thhalv10012416m.g, Thhalv10012528m.g, Thhalv10012834m.g, Thhalv10012845m.g, Thhalv10012993m.g, Thhalv10013155m.g, Thhalv10013481m.g, Thhalv10013686m.g, Thhalv10013699m.g, Thhalv10013834m.g, Thhalv10014150m.g, Thhalv10014152m.g,
Thhalv10014523m.g, Thhalv10014612m.g, Thhalv10014987m.g, Thhalv10016095m.g, Thhalv10016285m.g, Thhalv10016362m.g, Thhalv10016494m.g, Thhalv10016656m.g, Thhalv10017219m.g, Thhalv10017502m.g, Thhalv10017783m.g, Thhalv10018133m.g, Thhalv10018397m.g, Thhalv10018453m.g, Thhalv10018538m.g, Thhalv10018937m.g, Thhalv10019025m.g, Thhalv10019115m.g, Thhalv10019277m.g, Thhalv10019786m.g, Thhalv10019824m.g, Thhalv10020133m.g, Thhalv10020261m.g, Thhalv10020416m.g, Thhalv10020643m.g,
Thhalv10020682m.g, Thhalv10020887m.g, Thhalv10021463m.g, Thhalv10021970m.g, Thhalv10022181m.g, Thhalv10022929m.g, Thhalv10023565m.g, Thhalv10024093m.g, Thhalv10024227m.g, Thhalv10024278m.g, Thhalv10024434m.g, Thhalv10024639m.g, Thhalv10024841m.g, Thhalv10025154m.g, Thhalv10025261m.g, Thhalv10025468m.g, Thhalv10026288m.g, Thhalv10026395m.g, Thhalv10027760m.g, Thhalv10027818m.g, Thhalv10028369m.g, Thhalv10028383m.g, Thhalv10028641m.g

Targets with a motif in a conserved element (403):
Thhalv10000058m.g, Thhalv10000085m.g, Thhalv10000270m.g, Thhalv10000315m.g, Thhalv10000354m.g, Thhalv10000388m.g, Thhalv10000909m.g, Thhalv10001037m.g, Thhalv10001235m.g, Thhalv10001295m.g, Thhalv10001367m.g, Thhalv10001456m.g, Thhalv10001641m.g, Thhalv10001774m.g, Thhalv10002018m.g, Thhalv10002029m.g, Thhalv10002374m.g, Thhalv10002440m.g, Thhalv10002446m.g, Thhalv10002543m.g, Thhalv10002595m.g, Thhalv10002672m.g, Thhalv10002739m.g, Thhalv10003310m.g, Thhalv10003355m.g,
Thhalv10003396m.g, Thhalv10003527m.g, Thhalv10003627m.g, Thhalv10003647m.g, Thhalv10003720m.g, Thhalv10003722m.g, Thhalv10003727m.g, Thhalv10003757m.g, Thhalv10003782m.g, Thhalv10003793m.g, Thhalv10003796m.g, Thhalv10003808m.g, Thhalv10003879m.g, Thhalv10003967m.g, Thhalv10004137m.g, Thhalv10004138m.g, Thhalv10004188m.g, Thhalv10004256m.g, Thhalv10004337m.g, Thhalv10004346m.g, Thhalv10004619m.g, Thhalv10004693m.g, Thhalv10004714m.g, Thhalv10004752m.g, Thhalv10004765m.g,
Thhalv10004956m.g, Thhalv10005184m.g, Thhalv10005228m.g, Thhalv10005239m.g, Thhalv10005259m.g, Thhalv10005325m.g, Thhalv10005368m.g, Thhalv10005511m.g, Thhalv10005715m.g, Thhalv10005718m.g, Thhalv10005732m.g, Thhalv10005794m.g, Thhalv10005820m.g, Thhalv10005821m.g, Thhalv10005828m.g, Thhalv10005919m.g, Thhalv10005971m.g, Thhalv10006036m.g, Thhalv10006088m.g, Thhalv10006150m.g, Thhalv10006183m.g, Thhalv10006186m.g, Thhalv10006361m.g, Thhalv10006389m.g, Thhalv10006440m.g,
Thhalv10006482m.g, Thhalv10006570m.g, Thhalv10006612m.g, Thhalv10006639m.g, Thhalv10006665m.g, Thhalv10006789m.g, Thhalv10006791m.g, Thhalv10006947m.g, Thhalv10006994m.g, Thhalv10007025m.g, Thhalv10007091m.g, Thhalv10007193m.g, Thhalv10007219m.g, Thhalv10007364m.g, Thhalv10007415m.g, Thhalv10007444m.g, Thhalv10007491m.g, Thhalv10007542m.g, Thhalv10007576m.g, Thhalv10007716m.g, Thhalv10007808m.g, Thhalv10007837m.g, Thhalv10007861m.g, Thhalv10007930m.g, Thhalv10007966m.g,
Thhalv10008055m.g, Thhalv10008083m.g, Thhalv10008194m.g, Thhalv10008219m.g, Thhalv10008247m.g, Thhalv10008288m.g, Thhalv10008336m.g, Thhalv10008384m.g, Thhalv10008417m.g, Thhalv10008472m.g, Thhalv10008576m.g, Thhalv10008642m.g, Thhalv10008643m.g, Thhalv10008770m.g, Thhalv10008846m.g, Thhalv10008894m.g, Thhalv10008899m.g, Thhalv10008925m.g, Thhalv10008942m.g, Thhalv10008954m.g, Thhalv10008970m.g, Thhalv10009143m.g, Thhalv10009282m.g, Thhalv10009421m.g, Thhalv10009424m.g,
Thhalv10009553m.g, Thhalv10009604m.g, Thhalv10009644m.g, Thhalv10009686m.g, Thhalv10009713m.g, Thhalv10009723m.g, Thhalv10009930m.g, Thhalv10009934m.g, Thhalv10009964m.g, Thhalv10010040m.g, Thhalv10010182m.g, Thhalv10010235m.g, Thhalv10010367m.g, Thhalv10010381m.g, Thhalv10010411m.g, Thhalv10010498m.g, Thhalv10010777m.g, Thhalv10010779m.g, Thhalv10010981m.g, Thhalv10011054m.g, Thhalv10011061m.g, Thhalv10011171m.g, Thhalv10011294m.g, Thhalv10011301m.g, Thhalv10011415m.g,
Thhalv10011482m.g, Thhalv10011490m.g, Thhalv10011573m.g, Thhalv10011609m.g, Thhalv10011639m.g, Thhalv10011650m.g, Thhalv10012308m.g, Thhalv10012411m.g, Thhalv10012419m.g, Thhalv10012502m.g, Thhalv10012503m.g, Thhalv10012598m.g, Thhalv10012609m.g, Thhalv10012636m.g, Thhalv10012642m.g, Thhalv10012661m.g, Thhalv10012678m.g, Thhalv10012711m.g, Thhalv10012809m.g, Thhalv10012819m.g, Thhalv10012894m.g, Thhalv10012942m.g, Thhalv10013154m.g, Thhalv10013270m.g, Thhalv10013295m.g,
Thhalv10013326m.g, Thhalv10013334m.g, Thhalv10013440m.g, Thhalv10013477m.g, Thhalv10013537m.g, Thhalv10013613m.g, Thhalv10013671m.g, Thhalv10013685m.g, Thhalv10013735m.g, Thhalv10013940m.g, Thhalv10013981m.g, Thhalv10014021m.g, Thhalv10014061m.g, Thhalv10014075m.g, Thhalv10014140m.g, Thhalv10014193m.g, Thhalv10014276m.g, Thhalv10014310m.g, Thhalv10014336m.g, Thhalv10014512m.g, Thhalv10014596m.g, Thhalv10014607m.g, Thhalv10014851m.g, Thhalv10015071m.g, Thhalv10015079m.g,
Thhalv10015215m.g, Thhalv10015229m.g, Thhalv10015370m.g, Thhalv10015395m.g, Thhalv10015483m.g, Thhalv10015550m.g, Thhalv10015577m.g, Thhalv10015675m.g, Thhalv10015733m.g, Thhalv10015815m.g, Thhalv10015844m.g, Thhalv10015861m.g, Thhalv10015965m.g, Thhalv10016049m.g, Thhalv10016084m.g, Thhalv10016212m.g, Thhalv10016228m.g, Thhalv10016247m.g, Thhalv10016347m.g, Thhalv10016398m.g, Thhalv10016406m.g, Thhalv10016407m.g, Thhalv10016414m.g, Thhalv10016432m.g, Thhalv10016495m.g,
Thhalv10016747m.g, Thhalv10016776m.g, Thhalv10016881m.g, Thhalv10016896m.g, Thhalv10016966m.g, Thhalv10016982m.g, Thhalv10017027m.g, Thhalv10017135m.g, Thhalv10017282m.g, Thhalv10017291m.g, Thhalv10017325m.g, Thhalv10017330m.g, Thhalv10017467m.g, Thhalv10017472m.g, Thhalv10017474m.g, Thhalv10017574m.g, Thhalv10017869m.g, Thhalv10017872m.g, Thhalv10017882m.g, Thhalv10017892m.g, Thhalv10018206m.g, Thhalv10018211m.g, Thhalv10018219m.g, Thhalv10018229m.g, Thhalv10018241m.g,
Thhalv10018351m.g, Thhalv10018370m.g, Thhalv10018373m.g, Thhalv10018393m.g, Thhalv10018398m.g, Thhalv10018443m.g, Thhalv10018483m.g, Thhalv10018522m.g, Thhalv10018527m.g, Thhalv10018561m.g, Thhalv10018656m.g, Thhalv10018702m.g, Thhalv10018806m.g, Thhalv10018942m.g, Thhalv10018983m.g, Thhalv10018994m.g, Thhalv10019026m.g, Thhalv10019127m.g, Thhalv10019130m.g, Thhalv10019201m.g, Thhalv10019411m.g, Thhalv10019600m.g, Thhalv10019625m.g, Thhalv10019696m.g, Thhalv10019803m.g,
Thhalv10019806m.g, Thhalv10019840m.g, Thhalv10019862m.g, Thhalv10019863m.g, Thhalv10019879m.g, Thhalv10019906m.g, Thhalv10019950m.g, Thhalv10019983m.g, Thhalv10020033m.g, Thhalv10020072m.g, Thhalv10020073m.g, Thhalv10020220m.g, Thhalv10020256m.g, Thhalv10020273m.g, Thhalv10020339m.g, Thhalv10020342m.g, Thhalv10020597m.g, Thhalv10020636m.g, Thhalv10020689m.g, Thhalv10020733m.g, Thhalv10020779m.g, Thhalv10020789m.g, Thhalv10020797m.g, Thhalv10020803m.g, Thhalv10020845m.g,
Thhalv10020894m.g, Thhalv10020962m.g, Thhalv10021010m.g, Thhalv10021023m.g, Thhalv10021184m.g, Thhalv10021215m.g, Thhalv10021263m.g, Thhalv10021323m.g, Thhalv10021359m.g, Thhalv10021380m.g, Thhalv10021516m.g, Thhalv10021543m.g, Thhalv10021563m.g, Thhalv10021682m.g, Thhalv10021715m.g, Thhalv10021801m.g, Thhalv10021810m.g, Thhalv10021849m.g, Thhalv10021942m.g, Thhalv10022161m.g, Thhalv10022245m.g, Thhalv10022246m.g, Thhalv10022301m.g, Thhalv10022316m.g, Thhalv10022427m.g,
Thhalv10022551m.g, Thhalv10022572m.g, Thhalv10022581m.g, Thhalv10022720m.g, Thhalv10022748m.g, Thhalv10022941m.g, Thhalv10023098m.g, Thhalv10023291m.g, Thhalv10023405m.g, Thhalv10023525m.g, Thhalv10023539m.g, Thhalv10023776m.g, Thhalv10023872m.g, Thhalv10023899m.g, Thhalv10024181m.g, Thhalv10024238m.g, Thhalv10024269m.g, Thhalv10024312m.g, Thhalv10024374m.g, Thhalv10024385m.g, Thhalv10024402m.g, Thhalv10024413m.g, Thhalv10024425m.g, Thhalv10024455m.g, Thhalv10024555m.g,
Thhalv10024563m.g, Thhalv10024580m.g, Thhalv10024585m.g, Thhalv10024609m.g, Thhalv10024681m.g, Thhalv10024961m.g, Thhalv10025116m.g, Thhalv10025164m.g, Thhalv10025196m.g, Thhalv10025220m.g, Thhalv10025276m.g, Thhalv10025344m.g, Thhalv10025360m.g, Thhalv10025541m.g, Thhalv10025761m.g, Thhalv10025783m.g, Thhalv10025811m.g, Thhalv10025847m.g, Thhalv10025887m.g, Thhalv10025985m.g, Thhalv10025993m.g, Thhalv10026034m.g, Thhalv10026095m.g, Thhalv10026260m.g, Thhalv10026317m.g,
Thhalv10026461m.g, Thhalv10026462m.g, Thhalv10026643m.g, Thhalv10026645m.g, Thhalv10026942m.g, Thhalv10026968m.g, Thhalv10026976m.g, Thhalv10027020m.g, Thhalv10027072m.g, Thhalv10027319m.g, Thhalv10027488m.g, Thhalv10027503m.g, Thhalv10027549m.g, Thhalv10027613m.g, Thhalv10027974m.g, Thhalv10028025m.g, Thhalv10028051m.g, Thhalv10028113m.g, Thhalv10028294m.g, Thhalv10028364m.g, Thhalv10028463m.g, Thhalv10028514m.g, Thhalv10028522m.g, Thhalv10028744m.g, Thhalv10028757m.g,
Thhalv10028857m.g, Thhalv10029030m.g, Thhalv10029450m.g
